Glycerophospholipid metabolism in Arthrobacter agilis 4041
Subsystem of EMBL GEMs Arthrobacter agilis 4041, a genome-scale metabolic model of Arthrobacter agilis 4041. It holds 67 reactions and 10 genes.
The model file names no subsystems; reactions are grouped by the subsystem or pathway that their identifiers have in BiGG, VMH, KEGG or MetaCyc, so a group may be only a fragment of its pathway.

- 2-Acyl-sn-glycero-3-phosphoethanolamine (n-C12:0) + ATP + Dodecanoate (n-C12:0) -> AMP + Phosphatidylethanolamine (didodecanoyl, n-C12:0) + Diphosphate in the cytosol. 2-acyl-glycerophospho-ethanolamine acyltransferase (n-C12:0), no gene assigned.
- 2-Acyl-sn-glycero-3-phosphoethanolamine (n-C14:0) + ATP + Tetradecanoate (n-C14:0) -> AMP + Phosphatidylethanolamine (ditetradecanoyl, n-C14:0) + Diphosphate in the cytosol. 2-acyl-glycerophospho-ethanolamine acyltransferase (n-C14:0), no gene assigned.
- 2-Acyl-sn-glycero-3-phosphoethanolamine (n-C14:1) + ATP + Tetradecenoate (n-C14:1) -> AMP + Phosphatidylethanolamine (ditetradec-7-enoyl, n-C14:1) + Diphosphate in the cytosol. 2-acyl-glycerophospho-ethanolamine acyltransferase (n-C14:1), no gene assigned.
- 2-Acyl-sn-glycero-3-phosphoethanolamine (n-C18:0) + ATP + Octadecanoate (n-C18:0) -> AMP + Phosphatidylethanolamine (dioctadecanoyl, n-C18:0) + Diphosphate in the cytosol. 2-acyl-glycerophospho-ethanolamine acyltransferase (n-C18:0) (EC 2.3.1.40), no gene assigned.
- 2-Acyl-sn-glycero-3-phosphoglycerol (n-C12:0) + ATP + Dodecanoate (n-C12:0) -> AMP + Phosphatidylglycerol (didodecanoyl, n-C12:0) + Diphosphate in the cytosol. 2-acyl-glycerophospho-glycerol acyltransferase (n-C12:0), no gene assigned.
- 2-Acyl-sn-glycero-3-phosphoglycerol (n-C14:0) + ATP + Tetradecanoate (n-C14:0) -> AMP + Phosphatidylglycerol (ditetradecanoyl, n-C14:0) + Diphosphate in the cytosol. 2-acyl-glycerophospho-glycerol acyltransferase (n-C14:0), no gene assigned.
- 2-Acyl-sn-glycero-3-phosphoglycerol (n-C18:0) + ATP + Octadecanoate (n-C18:0) -> AMP + Phosphatidylglycerol (dioctadecanoyl, n-C18:0) + Diphosphate in the cytosol. 2-acyl-glycerophospho-glycerol acyltransferase (n-C18:0), no gene assigned.
- 1,2-Diacyl-sn-glycerol (didodecanoyl, n-C12:0) + ATP -> ADP + H+ + 1,2-didodecanoyl-sn-glycerol 3-phosphate in the cytosol. Diacylglycerol kinase (n-C12:0), encoded by WP_087074672.1.
- 1,2-Diacyl-sn-glycerol (ditetradecanoyl, n-C14:0) + ATP -> ADP + H+ + 1,2-ditetradecanoyl-sn-glycerol 3-phosphate in the cytosol. Diacylglycerol kinase (n-C14:0), encoded by WP_087074672.1.
- 1,2-Diacyl-sn-glycerol (ditetradec-7-enoyl, n-C14:1) + ATP -> ADP + H+ + 1,2-ditetradec-7-enoyl-sn-glycerol 3-phosphate in the cytosol. Diacylglycerol kinase (n-C14:1), encoded by WP_087074672.1.
- CTP + H+ + 1,2-ditetradec-7-enoyl-sn-glycerol 3-phosphate -> CDP-1,2-ditetradec-7-enoylglycerol + Diphosphate in the cytosol. CDP-diacylglycerol synthetase (n-C14:1) (EC 2.7.7.41), no gene assigned.
- CDP-1,2-ditetradec-7-enoylglycerol + Glycerol 3-phosphate -> CMP + H+ + Phosphatidylglycerophosphate (ditetradec-7-enoyl, n-C14:1) in the cytosol. Phosphatidylglycerol synthase (n-C14:1), no gene assigned.
- H2O + Phosphatidylglycerophosphate (ditetradec-7-enoyl, n-C14:1) -> Phosphatidylglycerol (ditetradec-7-enoyl, n-C14:1) + Phosphate in the cytosol. Phosphatidylglycerol phosphate phosphatase (n-C14:1), no gene assigned.
- 1,2-Diacyl-sn-glycerol (dihexadecanoyl, n-C16:0) + ATP -> ADP + H+ + 1,2-dihexadecanoyl-sn-glycerol 3-phosphate in the cytosol. Diacylglycerol kinase (n-C16:0) (EC 2.7.1.107), encoded by WP_087074672.1.
- CTP + H+ + 1,2-dihexadecanoyl-sn-glycerol 3-phosphate -> CDP-1,2-dihexadecanoylglycerol + Diphosphate in the cytosol. CDP-diacylglycerol synthetase (n-C16:0) (EC 2.7.7.41), encoded by WP_087072101.1.
- CDP-1,2-dihexadecanoylglycerol + Glycerol 3-phosphate -> CMP + H+ + Phosphatidylglycerophosphate (dihexadecanoyl, n-C16:0) in the cytosol. Phosphatidylglycerol synthase (n-C16:0) (EC 2.7.8.5), encoded by WP_087072150.1.
- H2O + Phosphatidylglycerophosphate (dihexadecanoyl, n-C16:0) -> Phosphatidylglycerol (dihexadecanoyl, n-C16:0) + Phosphate in the cytosol. Phosphatidylglycerol phosphate phosphatase (n-C16:0) (EC 3.1.3.27), no gene assigned.
- CDP-1,2-dihexadecanoylglycerol + L-Serine -> CMP + H+ + Phosphatidylserine (dihexadecanoyl, n-C16:0) in the cytosol. Phosphatidylserine syntase (n-C16:0) (EC 2.7.8.8), no gene assigned.
- H+ + Phosphatidylserine (dihexadecanoyl, n-C16:0) -> CO2 + Phosphatidylethanolamine (dihexadecanoyl, n-C16:0) in the cytosol. Phosphatidylserine decarboxylase (n-C16:0) (EC 4.1.1.65), no gene assigned.
- Sn-Glycero-3-phosphoethanolamine + H2O -> Ethanolamine + Glycerol 3-phosphate + H+ in the cytosol. Glycerophosphodiester phosphodiesterase (Glycerophosphoethanolamine) (EC 3.1.4.46), encoded by WP_087072259.1 or WP_087072320.1.
- Glycerol 3-phosphate + Palmitoyl-ACP (n-C16:0ACP) -> 1-hexadecanoyl-sn-glycerol 3-phosphate + Acyl carrier protein in the cytosol. Glycerol-3-phosphate acyltransferase (C16:0) (EC 2.3.1.15), no gene assigned.
- 1-hexadecanoyl-sn-glycerol 3-phosphate + Palmitoyl-ACP (n-C16:0ACP) -> Acyl carrier protein + 1,2-dihexadecanoyl-sn-glycerol 3-phosphate in the cytosol. 1-hexadecanoyl-sn-glycerol 3-phosphate O-acyltransferase (n-C16:0) (EC 2.3.1.51), encoded by WP_087073727.1 or WP_087076086.1.
- Glycerol 3-phosphate + Cis-hexadec-9-enoyl-[acyl-carrier protein] (n-C16:1) -> 1-hexadec-9-enoyl-sn-glycerol 3-phosphate + Acyl carrier protein in the cytosol. Glycerol-3-phosphate acyltransferase (C16:1) (EC 2.3.1.15), no gene assigned.
- 1-hexadec-9-enoyl-sn-glycerol 3-phosphate + Cis-hexadec-9-enoyl-[acyl-carrier protein] (n-C16:1) -> Acyl carrier protein + 1,2-dihexadec-9-enoyl-sn-glycerol 3-phosphate in the cytosol. 1-hexadec-7-enoyl-sn-glycerol 3-phosphate O-acyltransferase (n-C16:1) (EC 2.3.1.51), encoded by WP_087076086.1.
- H2O + 1,2-dihexadec-9-enoyl-sn-glycerol 3-phosphate -> 1,2-Diacyl-sn-glycerol (dihexadec-9-enoyl, n-C16:1) + Phosphate in the cytosol. Phosphatidate phosphatase (n-C16:1), no gene assigned.
- 1,2-Diacyl-sn-glycerol (dihexadec-9-enoyl, n-C16:1) + ATP -> ADP + H+ + 1,2-dihexadec-9-enoyl-sn-glycerol 3-phosphate in the cytosol. Diacylglycerol kinase (n-C16:1), encoded by WP_087074672.1.
- Glycerol 3-phosphate + Octadecanoyl-ACP (n-C18:0ACP) -> 1-octadecanoyl-sn-glycerol 3-phosphate + Acyl carrier protein in the cytosol. Glycerol-3-phosphate acyltransferase (C18:0) (EC 2.3.1.15), no gene assigned.
- 1-octadecanoyl-sn-glycerol 3-phosphate + Octadecanoyl-ACP (n-C18:0ACP) -> Acyl carrier protein + 1,2-dioctadecanoyl-sn-glycerol 3-phosphate in the cytosol. 1-octadecanoyl-sn-glycerol 3-phosphate O-acyltransferase (n-C18:0) (EC 2.3.1.51), encoded by WP_087076086.1.
- H2O + 1,2-dioctadecanoyl-sn-glycerol 3-phosphate -> 1,2-Diacyl-sn-glycerol (dioctadecanoyl, n-C18:0) + Phosphate in the cytosol. Phosphatidate phosphatase (n-C18:0), no gene assigned.
- 1,2-Diacyl-sn-glycerol (dioctadecanoyl, n-C18:0) + ATP -> ADP + H+ + 1,2-dioctadecanoyl-sn-glycerol 3-phosphate in the cytosol. Diacylglycerol kinase (n-C18:0), encoded by WP_087074672.1.
- Glycerol 3-phosphate + Cis-octadec-11-enoyl-[acyl-carrier protein] (n-C18:1) -> 1-octadec-11-enoyl-sn-glycerol 3-phosphate + Acyl carrier protein in the cytosol. Glycerol-3-phosphate acyltransferase (C18:1) (EC 2.3.1.15), no gene assigned.
- 1-octadec-11-enoyl-sn-glycerol 3-phosphate + Cis-octadec-11-enoyl-[acyl-carrier protein] (n-C18:1) -> Acyl carrier protein + 1,2-dioctadec-11-enoyl-sn-glycerol 3-phosphate in the cytosol. 1-octadec-7-enoyl-sn-glycerol 3-phosphate O-acyltransferase (n-C18:1) (EC 2.3.1.51), encoded by WP_087076086.1.
- H2O + 1,2-dioctadec-11-enoyl-sn-glycerol 3-phosphate -> 1,2-Diacyl-sn-glycerol (dioctadec-11-enoyl, n-C18:1) + Phosphate in the cytosol. Phosphatidate phosphatase (n-C18:1), no gene assigned.
- 1,2-Diacyl-sn-glycerol (dioctadec-11-enoyl, n-C18:1) + ATP -> ADP + H+ + 1,2-dioctadec-11-enoyl-sn-glycerol 3-phosphate in the cytosol. Diacylglycerol kinase (n-C18:1), encoded by WP_087074672.1.
- Glycerol 3-phosphate + NAD+ <-> Dihydroxyacetone phosphate + H+ + NADH in the cytosol. Glycerol-3-phosphate dehydrogenase (NAD) (EC 1.1.1.94), encoded by WP_087076645.1 or WP_087077202.1.
- 2-hexadec-9-enoyl-sn-glycerol 3-phosphate + H2O -> Glycerol 3-phosphate + 2 H+ + Hexadecenoate (n-C16:1) in the cytosol. Lysophospholipase L2 (2-acylglycerophosphotidate, n-C16:1), no gene assigned.
- 2-Acyl-sn-glycero-3-phosphoethanolamine (n-C16:1) + ATP + Hexadecenoate (n-C16:1) -> AMP + Phosphatidylethanolamine (dihexadec-9enoyl, n-C16:1) + Diphosphate in the cytosol. 2-acyl-glycerophospho-ethanolamine acyltransferase (n-C16:1), no gene assigned.
- 2-Acyl-sn-glycero-3-phosphoglycerol (n-C16:1) + ATP + Hexadecenoate (n-C16:1) -> AMP + Phosphatidylglycerol (dihexadec-9-enoyl, n-C16:1) + Diphosphate in the cytosol. 2-acyl-glycerophospho-glycerol acyltransferase (n-C16:1), no gene assigned.
- 2-octadec-11-enoyl-sn-glycerol 3-phosphate + H2O -> Glycerol 3-phosphate + 2 H+ + Octadecenoate (n-C18:1) in the cytosol. Lysophospholipase L2 (2-acylglycerophosphotidate, n-C18:1), no gene assigned.
- 2-Acyl-sn-glycero-3-phosphoethanolamine (n-C18:1) + ATP + Octadecenoate (n-C18:1) -> AMP + Phosphatidylethanolamine (dioctadec-11-enoyl, n-C18:1) + Diphosphate in the cytosol. 2-acyl-glycerophospho-ethanolamine acyltransferase (n-C18:1), no gene assigned.
- 2-Acyl-sn-glycero-3-phosphoglycerol (n-C18:1) + ATP + Octadecenoate (n-C18:1) -> AMP + Phosphatidylglycerol (dioctadec-11-enoyl, n-C18:1) + Diphosphate in the cytosol. 2-acyl-glycerophospho-glycerol acyltransferase (n-C18:1), no gene assigned.
- H2O + 1,2-didodecanoyl-sn-glycerol 3-phosphate -> 1,2-Diacyl-sn-glycerol (didodecanoyl, n-C12:0) + Phosphate in the periplasm. Phosphatidate phosphatase (periplasmic, n-C12:0), no gene assigned.
- H2O + 1,2-ditetradecanoyl-sn-glycerol 3-phosphate -> 1,2-Diacyl-sn-glycerol (ditetradecanoyl, n-C14:0) + Phosphate in the periplasm. Phosphatidate phosphatase (periplasmic, n-C14:0), no gene assigned.
- H2O + Phosphatidylglycerophosphate (dihexadecanoyl, n-C16:0) -> Phosphatidylglycerol (dihexadecanoyl, n-C16:0) + Phosphate in the periplasm. Phosphatidylglycerol phosphate phosphatase (periplasm, n-C16:0) (EC 3.1.3.27), no gene assigned.
- 2 Phosphatidylglycerol (dihexadecanoyl, n-C16:0) <-> Cardiolipin (tetrahexadecanoyl, n-C16:0) + Glycerol in the periplasm. Cardiolipin synthase (periplasmic, n-C16:0), encoded by WP_087074998.1.
- Cardiolipin (tetrahexadecanoyl, n-C16:0) + H2O -> H+ + 1,2-dihexadecanoyl-sn-glycerol 3-phosphate + Phosphatidylglycerol (dihexadecanoyl, n-C16:0) in the periplasm. Cardiolipin hydrolase (periplasm, n-C16:0), no gene assigned.
- H2O + 1,2-dihexadecanoyl-sn-glycerol 3-phosphate -> 1,2-Diacyl-sn-glycerol (dihexadecanoyl, n-C16:0) + Phosphate in the periplasm. Phosphatidate phosphatase (periplasmic, n-C16:0) (EC 3.1.3.4), no gene assigned.
- 2 Phosphatidylglycerol (ditetradec-7-enoyl, n-C14:1) <-> Cardiolipin (tetratetradec-7-enoyl, n-C14:1) + Glycerol in the periplasm. Cardiolipin synthase (periplasmic, n-C14:1), encoded by WP_087074998.1.
- Cardiolipin (tetratetradec-7-enoyl, n-C14:1) + H2O -> H+ + 1,2-ditetradec-7-enoyl-sn-glycerol 3-phosphate + Phosphatidylglycerol (ditetradec-7-enoyl, n-C14:1) in the periplasm. Cardiolipin hydrolase (periplasm, n-C14:1), no gene assigned.
- H2O + 1,2-ditetradec-7-enoyl-sn-glycerol 3-phosphate -> 1,2-Diacyl-sn-glycerol (ditetradec-7-enoyl, n-C14:1) + Phosphate in the periplasm. Phosphatidate phosphatase (periplasmic, n-C14:1), no gene assigned.
- H2O + 1,2-dihexadec-9-enoyl-sn-glycerol 3-phosphate -> 2-hexadec-9-enoyl-sn-glycerol 3-phosphate + Hexadecenoate (n-C16:1) in the periplasm. Phospholipase A1 (phosphatidate, n-C16:1) (periplasm), no gene assigned.
- H2O + 1,2-dioctadec-11-enoyl-sn-glycerol 3-phosphate -> 2-octadec-11-enoyl-sn-glycerol 3-phosphate + Octadecenoate (n-C18:1) in the periplasm. Phospholipase A1 (phosphatidate, n-C18:1) (periplasm), no gene assigned.
- H2O + Phosphatidylethanolamine (didodecanoyl, n-C12:0) -> 2-Acyl-sn-glycero-3-phosphoethanolamine (n-C12:0) + Dodecanoate (n-C12:0) + H+ in the periplasm. Phospholipase A1 (phosphatidylethanolamine, n-C12:0) (periplasm), no gene assigned.
- H2O + Phosphatidylethanolamine (ditetradecanoyl, n-C14:0) -> 2-Acyl-sn-glycero-3-phosphoethanolamine (n-C14:0) + H+ + Tetradecanoate (n-C14:0) in the periplasm. Phospholipase A1 (phosphatidylethanolamine, n-C14:0) (periplasm), no gene assigned.
- H2O + Phosphatidylethanolamine (ditetradec-7-enoyl, n-C14:1) -> 2-Acyl-sn-glycero-3-phosphoethanolamine (n-C14:1) + H+ + Tetradecenoate (n-C14:1) in the periplasm. Phospholipase A1 (phosphatidylethanolamine, n-C14:1) (periplasm), no gene assigned.
- H2O + Phosphatidylethanolamine (dihexadec-9enoyl, n-C16:1) -> 2-Acyl-sn-glycero-3-phosphoethanolamine (n-C16:1) + H+ + Hexadecenoate (n-C16:1) in the periplasm. Phospholipase A1 (phosphatidylethanolamine, n-C16:1) (periplasm), no gene assigned.
- H2O + Phosphatidylethanolamine (dioctadecanoyl, n-C18:0) -> 2-Acyl-sn-glycero-3-phosphoethanolamine (n-C18:0) + H+ + Octadecanoate (n-C18:0) in the periplasm. Phospholipase A1 (phosphatidylethanolamine, n-C18:0) (periplasm) (EC 3.1.1.32), no gene assigned.
- H2O + Phosphatidylethanolamine (dioctadec-11-enoyl, n-C18:1) -> 2-Acyl-sn-glycero-3-phosphoethanolamine (n-C18:1) + H+ + Octadecenoate (n-C18:1) in the periplasm. Phospholipase A1 (phosphatidylethanolamine, n-C18:1) (periplasm), no gene assigned.
- H2O + Phosphatidylglycerol (didodecanoyl, n-C12:0) -> 2-Acyl-sn-glycero-3-phosphoglycerol (n-C12:0) + Dodecanoate (n-C12:0) + H+ in the periplasm. Phospholipase A1 (phosphatidylglycerol, n-C12:0) (periplasm), no gene assigned.
- H2O + Phosphatidylglycerol (ditetradecanoyl, n-C14:0) -> 2-Acyl-sn-glycero-3-phosphoglycerol (n-C14:0) + H+ + Tetradecanoate (n-C14:0) in the periplasm. Phospholipase A1 (phosphatidylglycerol, n-C14:0) (periplasm), no gene assigned.
- H2O + Phosphatidylglycerol (dihexadec-9-enoyl, n-C16:1) -> 2-Acyl-sn-glycero-3-phosphoglycerol (n-C16:1) + H+ + Hexadecenoate (n-C16:1) in the periplasm. Phospholipase A1 (phosphatidylglycerol, n-C16:1) (periplasm), no gene assigned.
- H2O + Phosphatidylglycerol (dioctadecanoyl, n-C18:0) -> 2-Acyl-sn-glycero-3-phosphoglycerol (n-C18:0) + H+ + Octadecanoate (n-C18:0) in the periplasm. Phospholipase A1 (phosphatidylglycerol, n-C18:0) (periplasm), no gene assigned.
- H2O + Phosphatidylglycerol (dioctadec-11-enoyl, n-C18:1) -> 2-Acyl-sn-glycero-3-phosphoglycerol (n-C18:1) + H+ + Octadecenoate (n-C18:1) in the periplasm. Phospholipase A1 (phosphatidylglycerol, n-C18:1) (periplasm), no gene assigned.
- H2O + 1,2-dioctadecanoyl-sn-glycerol 3-phosphate -> 1-octadecanoyl-sn-glycerol 3-phosphate + H+ + Octadecanoate (n-C18:0) in the periplasm. Phospholipase A2 (phosphatidate, n-C18:0) (periplasm) (EC 3.1.1.4), no gene assigned.
- 1-octadecanoyl-sn-glycerol 3-phosphate + H2O -> Glycerol 3-phosphate + H+ + Octadecanoate (n-C18:0) in the periplasm. Lysophospholipase L1 (2-acylglycerophosphotidate, n-C18:0) (periplasm) (EC 3.1.1.5), no gene assigned.
- H2O + Phosphatidylethanolamine (dihexadecanoyl, n-C16:0) -> 1-Acyl-sn-glycero-3-phosphoethanolamine (n-C16:0) + H+ + Hexadecanoate (n-C16:0) in the periplasm. Phospholipase A2 (phosphatidylethanolamine, n-C16:0) (periplasm), no gene assigned.
- 1-Acyl-sn-glycero-3-phosphoethanolamine (n-C16:0) + H2O -> Sn-Glycero-3-phosphoethanolamine + H+ + Hexadecanoate (n-C16:0) in the periplasm. Lysophospholipase L1 (2-acylglycerophosphoethanolamine, n-C16:0) (periplasm), no gene assigned.

Genes: WP_087073727.1, WP_087076086.1, WP_087074998.1, WP_087074672.1, WP_087072101.1, WP_087076645.1, WP_087077202.1, WP_087072259.1, WP_087072320.1, WP_087072150.1